MapMan bin: RNA processing > pre-mRNA splicing > U1/U2/U4/U5-associated Sm accessory ribonucleoprotein complex > component Sm-D2
Species: Eragrostis curvula
Database: MapMan bin assignment (PLAZA 5.0)
Identifier: 16.2.2.3
Parent bin: RNA processing > pre-mRNA splicing > U1/U2/U4/U5-associated Sm accessory ribonucleoprotein complex

Genes assigned to this bin (3):
- EJB05_38709
- EJB05_38693
- EJB05_18967
